Organism: Petunia axillaris
Source: PlantRegMap
Method: promoter scan with the factor's binding motif, no further support

Genes with the motif in their promoter (567):
Peaxi162Scf00058g00007, Peaxi162Scf00061g00917, Peaxi162Scf00266g00081, Peaxi162Scf00097g00072, Peaxi162Scf03028g00023, Peaxi162Scf00650g00312, Peaxi162Scf00830g00067, Peaxi162Scf00134g00033, Peaxi162Scf00032g02724, Peaxi162Scf00335g01510, Peaxi162Scf00102g00189, Peaxi162Scf00207g00340, Peaxi162Scf00245g01012, Peaxi162Scf00045g01945, Peaxi162Scf00016g02323, Peaxi162Scf00148g00114, Peaxi162Scf00375g00619, Peaxi162Scf00156g00062, Peaxi162Scf00042g00215, Peaxi162Scf00459g00005, Peaxi162Scf00069g01710, Peaxi162Scf00033g02825, Peaxi162Scf00689g00421, Peaxi162Scf00935g00006, Peaxi162Scf00853g00214,
Peaxi162Scf00079g00249, Peaxi162Scf00008g02421, Peaxi162Scf00794g00026, Peaxi162Scf00046g00171, Peaxi162Scf00068g01812, Peaxi162Scf00096g00152, Peaxi162Scf00038g01136, Peaxi162Scf01131g00116, Peaxi162Scf00065g10111, Peaxi162Scf00459g00833, Peaxi162Scf00158g10012, Peaxi162Scf00689g00549, Peaxi162Scf00309g00510, Peaxi162Scf01149g00019, Peaxi162Scf00038g00920, Peaxi162Scf00327g00122, Peaxi162Scf00565g00827, Peaxi162Scf00152g00236, Peaxi162Scf00006g00443, Peaxi162Scf00213g00118, Peaxi162Scf00166g00530, Peaxi162Scf00362g00110, Peaxi162Scf00959g00013, Peaxi162Scf00395t00074, Peaxi162Scf00797g00111,
Peaxi162Scf00972g00027, Peaxi162Scf00975t00002, Peaxi162Scf00705g00018, Peaxi162Scf00789g00212, Peaxi162Scf01159g00027, Peaxi162Scf00450g10025, Peaxi162Scf00385g01231, Peaxi162Scf00569g00032, Peaxi162Scf00877g00007, Peaxi162Scf00094g01122, Peaxi162Scf00532g00005, Peaxi162Scf00004g01518, Peaxi162Scf01157g00110, Peaxi162Scf00198g00514, Peaxi162Scf00527g00037, Peaxi162Scf00383t00042, Peaxi162Scf00824g00019, Peaxi162Scf00309g01023, Peaxi162Scf00088g01117, Peaxi162Scf00273g00033, Peaxi162Scf00138g00012, Peaxi162Scf00066g00427, Peaxi162Scf00422g00510, Peaxi162Scf00363g00412, Peaxi162Scf00003g02825,
Peaxi162Scf00477g00022, Peaxi162Scf00801g00218, Peaxi162Scf00886g00018, Peaxi162Scf00050g02022, Peaxi162Scf00345g00816, Peaxi162Scf00274g00750, Peaxi162Scf00604g00003, Peaxi162Scf00186g00025, Peaxi162Scf00618g00626, Peaxi162Scf00395g00318, Peaxi162Scf00357g00730, Peaxi162Scf00002g00013, Peaxi162Scf00047g00517, Peaxi162Scf00981g00112, Peaxi162Scf00519g00043, Peaxi162Scf00269g00034, Peaxi162Scf00711g00530, Peaxi162Scf00263g00122, Peaxi162Scf00383g00610, Peaxi162Scf00043g00068, Peaxi162Scf00041g00128, Peaxi162Scf00057g00228, Peaxi162Scf00656g00316, Peaxi162Scf00107g01117, Peaxi162Scf00723g00041,
Peaxi162Scf00134g02031, Peaxi162Scf00095g00103, Peaxi162Scf00535g00076, Peaxi162Scf00347g00517, Peaxi162Scf00102g01130, Peaxi162Scf00011t00071, Peaxi162Scf00299g01126, Peaxi162Scf00908g00110, Peaxi162Scf02118g00003, Peaxi162Scf00003t00231, Peaxi162Scf00688g00363, Peaxi162Scf00082g10216, Peaxi162Scf00079g02322, Peaxi162Scf00274g00617, Peaxi162Scf00420g00514, Peaxi162Scf00117g00711, Peaxi162Scf00154g01138, Peaxi162Scf00241g00524, Peaxi162Scf00201g00333, Peaxi162Scf00427g00512, Peaxi162Scf00202g00046, Peaxi162Scf00316g00339, Peaxi162Scf00469g00626, Peaxi162Scf00154g01147, Peaxi162Scf00071g00139,
Peaxi162Scf01149g00312, Peaxi162Scf00375g01017, Peaxi162Scf00084g00922, Peaxi162Scf00291g00015, Peaxi162Scf00977g00002, Peaxi162Scf00018g00193, Peaxi162Scf00647g00321, Peaxi162Scf01248g00213, Peaxi162Scf00596g00105, Peaxi162Scf01075g00113, Peaxi162Scf00049g00075, Peaxi162Scf00115g00132, Peaxi162Scf00361g00312, Peaxi162Scf00156g00620, Peaxi162Scf00002g01416, Peaxi162Scf00700g00023, Peaxi162Scf00580g00110, Peaxi162Scf00780g00013, Peaxi162Scf00006g00426, Peaxi162Scf00212g00214, Peaxi162Scf00295g00017, Peaxi162Scf00161g00512, Peaxi162Scf00538g00314, Peaxi162Scf00802g00122, Peaxi162Scf00331g00061,
Peaxi162Scf00879g00018, Peaxi162Scf00008g00213, Peaxi162Scf00665g00319, Peaxi162Scf00375g01018, Peaxi162Scf00111g00008, Peaxi162Scf00565g00821, Peaxi162Scf00153g01013, Peaxi162Scf00789g00219, Peaxi162Scf00420t00011, Peaxi162Scf00199g00810, Peaxi162Scf00314g00825, Peaxi162Scf00023g00102, Peaxi162Scf01285g00007, Peaxi162Scf00131g00027, Peaxi162Scf00042g02617, Peaxi162Scf00111g00021, Peaxi162Scf00082g00013, Peaxi162Scf01574g00026, Peaxi162Scf00059g02110, Peaxi162Scf00140g01356, Peaxi162Scf00043g00272, Peaxi162Scf00166g01119, Peaxi162Scf00398g00810, Peaxi162Scf00178g00411, Peaxi162Scf00379g00079,
Peaxi162Scf00504g00001, Peaxi162Scf00420g00545, Peaxi162Scf00394g00813, Peaxi162Scf00334g00121, Peaxi162Scf00361g00079, Peaxi162Scf00160g00921, Peaxi162Scf01078g00513, Peaxi162Scf00102g01857, Peaxi162Scf00097g00073, Peaxi162Scf00858g00311, Peaxi162Scf00474g00725, Peaxi162Scf00344g00048, Peaxi162Scf00010g00362, Peaxi162Scf00043g02712, Peaxi162Scf00008g01815, Peaxi162Scf00984g00027, Peaxi162Scf00026g00026, Peaxi162Scf00141g00093, Peaxi162Scf00450g00869, Peaxi162Scf00065g00521, Peaxi162Scf00660g00046, Peaxi162Scf00140g01352, Peaxi162Scf00159g00912, Peaxi162Scf00317g00115, Peaxi162Scf00386g00817,
Peaxi162Scf00992g00312, Peaxi162Scf00366g00066, Peaxi162Scf00000g01612, Peaxi162Scf00043g02925, Peaxi162Scf00700g00725, Peaxi162Scf00126g00093, Peaxi162Scf01316g00002, Peaxi162Scf00994g00001, Peaxi162Scf00717g00318, Peaxi162Scf00139g01113, Peaxi162Scf00005g01017, Peaxi162Scf00389g00932, Peaxi162Scf00684g00574, Peaxi162Scf00223g00031, Peaxi162Scf00796g00120, Peaxi162Scf00794g00009, Peaxi162Scf00911g00004, Peaxi162Scf00047g01542, Peaxi162Scf01955g00005, Peaxi162Scf00037g00813, Peaxi162Scf00008g00438, Peaxi162Scf00367g00073, Peaxi162Scf00744g00026, Peaxi162Scf00286g00119, Peaxi162Scf00830g00048,
Peaxi162Scf00362g00241, Peaxi162Scf00747g00121, Peaxi162Scf00226g00923, Peaxi162Scf00092g00321, Peaxi162Scf00046g00021, Peaxi162Scf00225g00095, Peaxi162Scf00658g00425, Peaxi162Scf03271g00006, Peaxi162Scf00006g00067, Peaxi162Scf00207g01541, Peaxi162Scf00121g00101, Peaxi162Scf00140g01345, Peaxi162Scf00074g01033, Peaxi162Scf00128g00731, Peaxi162Scf00801g00310, Peaxi162Scf00049g00085, Peaxi162Scf00244g01418, Peaxi162Scf01064g00222, Peaxi162Scf03271g00013, Peaxi162Scf00434g00022, Peaxi162Scf00171g00027, Peaxi162Scf00036g00318, Peaxi162Scf01089g00016, Peaxi162Scf01181g00019, Peaxi162Scf00429g00715,
Peaxi162Scf00017g02524, Peaxi162Scf00328g00820, Peaxi162Scf00012g02112, Peaxi162Scf00111g00320, Peaxi162Scf00779g00113, Peaxi162Scf00151g00313, Peaxi162Scf00002g00019, Peaxi162Scf00189g00519, Peaxi162Scf00271g00133, Peaxi162Scf00637g00111, Peaxi162Scf00406g00236, Peaxi162Scf00106g00109, Peaxi162Scf00393g00066, Peaxi162Scf00083g01720, Peaxi162Scf00079g00137, Peaxi162Scf01099g00011, Peaxi162Scf00786g00124, Peaxi162Scf00013t00011, Peaxi162Scf00854g00031, Peaxi162Scf00022g00204, Peaxi162Scf00377g00022, Peaxi162Scf01246g00012, Peaxi162Scf00166g01031, Peaxi162Scf00526g00073, Peaxi162Scf00007g00102,
Peaxi162Scf00845g00232, Peaxi162Scf00274g00033, Peaxi162Scf00286g00825, Peaxi162Scf00603g00110, Peaxi162Scf00006g02414, Peaxi162Scf01967t00001, Peaxi162Scf00317g00022, Peaxi162Scf00700g00533, Peaxi162Scf00521g00006, Peaxi162Scf00182g00101, Peaxi162Scf00314g00734, Peaxi162Scf47975g00001, Peaxi162Scf00815g00125, Peaxi162Scf01186g00003, Peaxi162Scf00455g00139, Peaxi162Scf00025g02826, Peaxi162Scf00213g00071, Peaxi162Scf00516g00642, Peaxi162Scf00083g00023, Peaxi162Scf01110g00023, Peaxi162Scf00939g00231, Peaxi162Scf00038g01441, Peaxi162Scf00069g00161, Peaxi162Scf00705g00001, Peaxi162Scf00445g00118,
Peaxi162Scf00488g00923, Peaxi162Scf00329g00432, Peaxi162Scf00374g00022, Peaxi162Scf00362g01054, Peaxi162Scf00001g03910, Peaxi162Scf00018g00252, Peaxi162Scf00011g00033, Peaxi162Scf00629g00121, Peaxi162Scf00418g00095, Peaxi162Scf01626g00017, Peaxi162Scf00878g00016, Peaxi162Scf00016g01742, Peaxi162Scf00057g00116, Peaxi162Scf00159g00034, Peaxi162Scf00171g00093, Peaxi162Scf00699g00326, Peaxi162Scf00377g00828, Peaxi162Scf00083g01719, Peaxi162Scf00075g01630, Peaxi162Scf01526g00019, Peaxi162Scf00064g00910, Peaxi162Scf00071g00066, Peaxi162Scf00348g00109, Peaxi162Scf00322g01116, Peaxi162Scf00015g02810,
Peaxi162Scf00836g00322, Peaxi162Scf01103g00215, Peaxi162Scf00171g00130, Peaxi162Scf00434g00017, Peaxi162Scf00741g00031, Peaxi162Scf00076g10023, Peaxi162Scf00036g02124, Peaxi162Scf00049g01719, Peaxi162Scf00274g00748, Peaxi162Scf13660g00002, Peaxi162Scf00299g00347, Peaxi162Scf00317g00616, Peaxi162Scf01010g00215, Peaxi162Scf00035g02918, Peaxi162Scf00021g02113, Peaxi162Scf00088g00616, Peaxi162Scf00670g00347, Peaxi162Scf00007g00828, Peaxi162Scf00171g00065, Peaxi162Scf00008g01924, Peaxi162Scf00815g00314, Peaxi162Scf00000g00708, Peaxi162Scf00038g01725, Peaxi162Scf00045g00811, Peaxi162Scf00160g01336,
Peaxi162Scf00337g00923, Peaxi162Scf00297g01024, Peaxi162Scf00128g00942, Peaxi162Scf00045g00028, Peaxi162Scf00166g00428, Peaxi162Scf00705g00031, Peaxi162Scf00122t00061, Peaxi162Scf01972g00025, Peaxi162Scf00354g00224, Peaxi162Scf00469g00010, Peaxi162Scf00015g00243, Peaxi162Scf00724g00002, Peaxi162Scf00793g00215, Peaxi162Scf00390g00723, Peaxi162Scf00072g01014, Peaxi162Scf00045g00628, Peaxi162Scf00791g00428, Peaxi162Scf00003g01723, Peaxi162Scf00074g01736, Peaxi162Scf01141g00013, Peaxi162Scf00003g05351, Peaxi162Scf00053g00715, Peaxi162Scf00359g01115, Peaxi162Scf00121g00617, Peaxi162Scf00125g00122,
Peaxi162Scf00516g00671, Peaxi162Scf00235g00821, Peaxi162Scf00362g00244, Peaxi162Scf00224g00092, Peaxi162Scf00121g02015, Peaxi162Scf00015g00025, Peaxi162Scf00033g00212, Peaxi162Scf00095g00217, Peaxi162Scf00207g01428, Peaxi162Scf01290g00250, Peaxi162Scf00242g00025, Peaxi162Scf00428g00818, Peaxi162Scf00207g00948, Peaxi162Scf00626g00415, Peaxi162Scf00002t00091, Peaxi162Scf00058g00155, Peaxi162Scf00664g00015, Peaxi162Scf00286g00335, Peaxi162Scf00479g00310, Peaxi162Scf00174g00083, Peaxi162Scf00699g10015, Peaxi162Scf02148g00023, Peaxi162Scf00126g00115, Peaxi162Scf00042g02729, Peaxi162Scf00169g00035,
Peaxi162Scf00026g02515, Peaxi162Scf00164g00525, Peaxi162Scf00362g00315, Peaxi162Scf00007t00171, Peaxi162Scf00140g00310, Peaxi162Scf00304g00011, Peaxi162Scf00319g00523, Peaxi162Scf00129g01676, Peaxi162Scf00047g01927, Peaxi162Scf00047g00327, Peaxi162Scf00045g01736, Peaxi162Scf00146g01325, Peaxi162Scf00378g00520, Peaxi162Scf00151g00811, Peaxi162Scf00021g02112, Peaxi162Scf00845g00218, Peaxi162Scf00451g00821, Peaxi162Scf00760g00219, Peaxi162Scf01853g00014, Peaxi162Scf00330g00063, Peaxi162Scf00473g00120, Peaxi162Scf00045g01819, Peaxi162Scf00111g00125, Peaxi162Scf00185g00818, Peaxi162Scf00078g00825,
Peaxi162Scf00034g01612, Peaxi162Scf01333g00114, Peaxi162Scf00274g00747, Peaxi162Scf00020g02135, Peaxi162Scf00541g00328, Peaxi162Scf00324g00512, Peaxi162Scf00314g00033, Peaxi162Scf00016g02253, Peaxi162Scf00164g00091, Peaxi162Scf00177g00512, Peaxi162Scf00164g00612, Peaxi162Scf00102g00213, Peaxi162Scf00198g00515, Peaxi162Scf00288g01016, Peaxi162Scf00013g00410, Peaxi162Scf00159g01112, Peaxi162Scf01444g00013, Peaxi162Scf01216g00003, Peaxi162Scf00266g00035, Peaxi162Scf00154g01023, Peaxi162Scf00263g00522, Peaxi162Scf00057g10136, Peaxi162Scf00111g00115, Peaxi162Scf00149g00049, Peaxi162Scf00038g00120,
Peaxi162Scf00003g02636, Peaxi162Scf00326g00051, Peaxi162Scf00135g01114, Peaxi162Scf00033g01918, Peaxi162Scf00000g03511, Peaxi162Scf00057g00622, Peaxi162Scf00569g00315, Peaxi162Scf00077g00117, Peaxi162Scf00372g00055, Peaxi162Scf00047g00728, Peaxi162Scf01626g00015, Peaxi162Scf00993g00326, Peaxi162Scf00802g00212, Peaxi162Scf00390g00043, Peaxi162Scf01284g00017, Peaxi162Scf00174g01622, Peaxi162Scf00168g01127, Peaxi162Scf00932g00044, Peaxi162Scf00744g00356, Peaxi162Scf00681g00002, Peaxi162Scf00925g00327, Peaxi162Scf00128g01038, Peaxi162Scf00191g01019, Peaxi162Scf00503g00220, Peaxi162Scf00232g00076,
Peaxi162Scf00455g00112, Peaxi162Scf01468g00004, Peaxi162Scf00041g00091, Peaxi162Scf00361g00611, Peaxi162Scf00803g00534, Peaxi162Scf00162g00416, Peaxi162Scf00798g00318, Peaxi162Scf00390g00067, Peaxi162Scf00493g00016, Peaxi162Scf00800g00054, Peaxi162Scf00154g00520, Peaxi162Scf00072g00059, Peaxi162Scf00401g00830, Peaxi162Scf00550g00448, Peaxi162Scf00022g01210, Peaxi162Scf00420g00133, Peaxi162Scf00314g00530, Peaxi162Scf00147g00038, Peaxi162Scf00140g00079, Peaxi162Scf00045g01939, Peaxi162Scf00165g00133, Peaxi162Scf00444g00084, Peaxi162Scf00269g01519, Peaxi162Scf00689g00222, Peaxi162Scf00193g00712,
Peaxi162Scf00348g00053, Peaxi162Scf01099g00002, Peaxi162Scf00935g00018, Peaxi162Scf01329g00017, Peaxi162Scf00345g00098, Peaxi162Scf00955g00013, Peaxi162Scf00064g00122, Peaxi162Scf00192g00114, Peaxi162Scf00400g00512, Peaxi162Scf01018g00311, Peaxi162Scf00710g00537, Peaxi162Scf00053g00181, Peaxi162Scf00946g00021, Peaxi162Scf01327g00134, Peaxi162Scf00487g00314, Peaxi162Scf00128g01140, Peaxi162Scf00060g00124, Peaxi162Scf00473g00082, Peaxi162Scf00270g00413, Peaxi162Scf00074g01023, Peaxi162Scf00045g01641, Peaxi162Scf00102g00164, Peaxi162Scf00705g00114, Peaxi162Scf00167g00732, Peaxi162Scf00829g00066,
Peaxi162Scf00463g00001, Peaxi162Scf01719g00013, Peaxi162Scf00042g00274, Peaxi162Scf00064g01134, Peaxi162Scf00377g00830, Peaxi162Scf00039g02111, Peaxi162Scf00314g01028, Peaxi162Scf00053g00006, Peaxi162Scf01064g00262, Peaxi162Scf00318g00811, Peaxi162Scf00768g00112, Peaxi162Scf00795g00061, Peaxi162Scf00328g00218, Peaxi162Scf00050g00146, Peaxi162Scf00304g00023, Peaxi162Scf00721g00003, Peaxi162Scf00164g00218, Peaxi162Scf00585g00044, Peaxi162Scf00117g00418, Peaxi162Scf00032g02619, Peaxi162Scf00505g00032, Peaxi162Scf00131g00007, Peaxi162Scf00165g01320, Peaxi162Scf00008g01918, Peaxi162Scf00207g01214,
Peaxi162Scf00322g00039, Peaxi162Scf00299g00717, Peaxi162Scf00077g00125, Peaxi162Scf00016g02336, Peaxi162Scf00140g00111, Peaxi162Scf00186g00024, Peaxi162Scf00013g00229, Peaxi162Scf00379g00914, Peaxi162Scf00786g00028, Peaxi162Scf01149g00034, Peaxi162Scf00679g00411, Peaxi162Scf00128g00025, Peaxi162Scf00401g00618, Peaxi162Scf00817g00117, Peaxi162Scf00469g00824, Peaxi162Scf00012g03011, Peaxi162Scf01042g00019

Regulon: Peaxi162Scf00111g00122 targets
